A KEGG organism pathway
Organism: Marinimicrobium sp. C6131 (Prokaryotes > Bacteria > other Gammaproteobacteria > Marinimicrobium)
The steps and any description are KEGG's general ones. This genome's genes are matched to them by orthology.

## Interactions and regulation (reference wiring, genes placed by orthology)
  Key: -> activation, -| inhibition, => induced expression, =| repressed expression, --- binding, -+- dissociation, ..> indirect effect, -/- lost interaction, ... state change.
  Orthophosphate is linked to phoR (relation type not given)
  phoR -> phoB (phosphorylation)
  narL => OOT55_10505 [narG]; narH; narJ; narI
  Magnesium cation is linked to OOT55_09620 [phoQ] (relation type not given)
  OOT55_09620 [phoQ] -> OOT55_09615 [phoP] (phosphorylation)
  Polymyxin B is linked to OOT55_09620 [phoQ] (relation type not given)
  OOT55_06000 [cpxR] => OOT55_07000 [degP]
  Copper is linked to OOT55_16925 [cusS]/OOT55_17115 [cusS] (relation type not given)
  OOT55_16925 [cusS]/OOT55_17115 [cusS] -> OOT55_16930 [cusR]/OOT55_17120 [cusR] (phosphorylation)
  OOT55_16930 [cusR]/OOT55_17120 [cusR] => OOT55_17275 [cusC]; OOT55_12365 [cusB]/OOT55_17280 [cusB]; OOT55_12370 [cusA]/OOT55_17285 [cusA]
  OOT55_12390 [baeS] -> OOT55_12395 [baeR] (phosphorylation)
  L-Noradrenaline/L-Adrenaline -> OOT55_12225 [qseC]
  OOT55_12225 [qseC] -> OOT55_12220 [qseB] (phosphorylation)
  OOT55_12220 [qseB] => OOT55_03905 [fliC]; OOT55_04090 [fliA]; pomA/OOT55_04115 [motA]
  OOT55_07335 [glnD] -> OOT55_12235 [glnB]/OOT55_17360 [glnB]
  OOT55_12235 [glnB]/OOT55_17360 [glnB] -> glnL
  glnL -> glnG (phosphorylation)
  glnG => glnA
  Nitrogen is linked to glnL (relation type not given)
  OOT55_01185 [pilS] -> the complex of OOT55_01180 [pilR] + OOT55_01840 [rpoN] (phosphorylation)
  the complex of OOT55_01180 [pilR] + OOT55_01840 [rpoN] => OOT55_08730 [pilA]
  L-Noradrenaline/L-Adrenaline is linked to OOT55_12225 [qseC] (relation type not given)
  the complex of OOT55_11805 [pilJ] + OOT55_11795 [chpA] + OOT55_11810 [pilI] -> pilG; pilH (phosphorylation)
  the complex of OOT55_04105 [cheA] + OOT55_06535 [aer] group (OOT55_06535 [aer], OOT55_01000 [mcp], OOT55_09790 [mcp], OOT55_12385 [mcp], OOT55_14955 [mcp]) + OOT55_04130 [cheW]/OOT55_04135 [cheW] -> cheY; OOT55_04110 [cheB]; OOT55_05945 [cheV]/OOT55_06485 [cheV]/OOT55_13330 [cheV] (phosphorylation)
  OOT55_04110 [cheB] -| OOT55_06535 [aer] group (demethylation)
  OOT55_06480 [cheR] -> OOT55_06535 [aer] group (methylation)
  OOT55_11795 [chpA] -> OOT55_11790 [chpB] (phosphorylation)
  OOT55_11790 [chpB] -| OOT55_11805 [pilJ] (demethylation)
  OOT55_11800 [pilK] -> OOT55_11805 [pilJ] (methylation)
  OOT55_13660 [algZ] -> OOT55_13665 [algR] (phosphorylation)
  OOT55_03930 [flrA] => OOT55_03955 [flrB]
  OOT55_03955 [flrB] -> OOT55_03960 [flrC] (phosphorylation)
  OOT55_01840 [rpoN] => OOT55_03955 [flrB]
  OOT55_08665 [regA] => petA; OOT55_01935 [CYTB]; ccoN; ccoO; OOT55_01390 [ccoQ]; ccoP; OOT55_08835 [cydA]; OOT55_08840 [cydB]
  OOT55_04025 [hptB] -> OOT55_04020 [hsbR] (phosphorylation)
  OOT55_04020 [hsbR] -| OOT55_04015 [hsbA] (phosphorylation)
  OOT55_04015 [hsbA] -| flgM
  flgM -| OOT55_04090 [fliA]

## Genes
  phoR (OOT55_12785): phosphate regulon sensor histidine kinase PhoR [K07636; EC 2.7.13.3]
  phoB (OOT55_12790): phosphate regulon transcriptional regulator PhoB [K07657]
  OOT55_01955: phosphate ABC transporter substrate-binding protein PstS family protein [K02040]
  OOT55_14440: phosphate ABC transporter substrate-binding/OmpA family protein [K02040]
  OOT55_09620: ATP-binding protein [K07637; EC 2.7.13.3]
  OOT55_09615: response regulator transcription factor [K07660]
  OOT55_06000: response regulator transcription factor [K07662]
  OOT55_00520: winged helix-turn-helix domain-containing protein [K07661]
  OOT55_07000: DegQ family serine endoprotease [K04771; EC 3.4.21.107]
  OOT55_12390: ATP-binding protein [K07642; EC 2.7.13.3]
  OOT55_12395: response regulator [K07664]
  OOT55_16925: heavy metal sensor histidine kinase [K07644; EC 2.7.13.3]
  OOT55_17115: heavy metal sensor histidine kinase [K07644; EC 2.7.13.3]
  OOT55_16930: heavy metal response regulator transcription factor [K07665]
  OOT55_17120: heavy metal response regulator transcription factor [K07665]
  OOT55_17275: TolC family protein [K07796]
  OOT55_12365: efflux RND transporter periplasmic adaptor subunit [K07798]
  OOT55_17280: efflux RND transporter periplasmic adaptor subunit [K07798]
  OOT55_12370: CusA/CzcA family heavy metal efflux RND transporter [K07787]
  OOT55_17285: CusA/CzcA family heavy metal efflux RND transporter [K07787]
  OOT55_12225: ATP-binding protein [K07645; EC 2.7.13.3]
  OOT55_12220: response regulator transcription factor [K07666]
  OOT55_03905: flagellin [K02406]
  OOT55_04090: RNA polymerase sigma factor FliA [K02405]
  OOT55_04115: flagellar motor protein [K02556]
  pomA (OOT55_10100): flagellar motor protein PomA [K02556]
  OOT55_09275: tripartite tricarboxylate transporter permease [K07793]
  OOT55_14515: COX15/CtaA family protein [K02259; EC 1.17.99.9]
  dnaA (OOT55_13990): chromosomal replication initiator protein DnaA [K02313]
  OOT55_05390: NAD-dependent malic enzyme [K00027; EC 1.1.1.38]
  OOT55_13660: sensor histidine kinase [K08082; EC 2.7.13.3]
  OOT55_13665: LytTR family DNA-binding domain-containing protein [K08083]
  OOT55_06450: ATP-binding cassette domain-containing protein [K09697; EC 7.2.2.4]
  narL (OOT55_10655): two-component system response regulator NarL [K07684]
  OOT55_10505: nitrate reductase subunit alpha [K00370; EC 1.7.5.1, 1.7.99.-]
  narH (OOT55_10500): nitrate reductase subunit beta [K00371; EC 1.7.5.1, 1.7.99.-]
  narI (OOT55_10490): respiratory nitrate reductase subunit gamma [K00374; EC 1.7.5.1, 1.7.99.-]
  narJ (OOT55_10495): nitrate reductase molybdenum cofactor assembly chaperone [K00373]
  OOT55_04750: response regulator [K07689]
  csrA (OOT55_03005): carbon storage regulator CsrA [K03563]
  OOT55_07335: [protein-PII] uridylyltransferase [K00990; EC 2.7.7.59]
  OOT55_12235: P-II family nitrogen regulator [K04751]
  OOT55_17360: P-II family nitrogen regulator [K04751]
  glnL (OOT55_15965): nitrogen regulation protein NR(II) [K07708; EC 2.7.13.3]
  glnG (OOT55_15960): nitrogen regulation protein NR(I) [K07712]
  glnA (OOT55_15975): glutamate--ammonia ligase [K01915; EC 6.3.1.2]
  OOT55_09000: sigma-54 dependent transcriptional regulator [K07713]
  OOT55_05160: acetyl-CoA C-acetyltransferase [K00626; EC 2.3.1.9]
  OOT55_01185: ATP-binding protein [K02668; EC 2.7.13.3]
  OOT55_01180: sigma-54 dependent transcriptional regulator [K02667]
  OOT55_01840: RNA polymerase factor sigma-54 [K03092]
  OOT55_08730: pilin [K02650]
  OOT55_16830: sigma 54-interacting transcriptional regulator [K07715]
  OOT55_06480: protein-glutamate O-methyltransferase CheR [K00575; EC 2.1.1.80]
  OOT55_01000: methyl-accepting chemotaxis protein [K03406]
  OOT55_09790: methyl-accepting chemotaxis protein [K03406]
  OOT55_12385: methyl-accepting chemotaxis protein [K03406]
  OOT55_14955: methyl-accepting chemotaxis protein [K03406]
  OOT55_06535: methyl-accepting chemotaxis protein [K03776]
  OOT55_04130: chemotaxis protein CheW [K03408]
  OOT55_04135: chemotaxis protein CheW [K03408]
  OOT55_04105: chemotaxis protein CheA [K03407; EC 2.7.13.3]
  cheY (OOT55_04095): chemotaxis response regulator CheY [K03413]
  OOT55_04110: chemotaxis response regulator protein-glutamate methylesterase [K03412; EC 3.1.1.61, 3.5.1.44]
  OOT55_05945: chemotaxis protein [K03415]
  OOT55_06485: chemotaxis protein CheV [K03415]
  OOT55_13330: chemotaxis protein [K03415]
  OOT55_11800: protein-glutamate O-methyltransferase CheR [K02661]
  OOT55_11805: methyl-accepting chemotaxis protein [K02660]
  OOT55_11810: chemotaxis protein CheW [K02659]
  OOT55_11795: Hpt domain-containing protein [K06596]
  pilG (OOT55_11820): twitching motility response regulator PilG [K02657]
  pilH (OOT55_11815): twitching motility response regulator PilH [K02658]
  OOT55_11790: chemotaxis protein CheB [K06597]
  OOT55_11785: chemotaxis protein CheW [K06598]
  OOT55_02815: TRAP transporter substrate-binding protein [K11688]
  dctP (OOT55_13775): TRAP transporter substrate-binding protein DctP [K11688]
  OOT55_15915: TRAP transporter substrate-binding protein [K11688]
  OOT55_02820: TRAP transporter small permease [K11689]
  OOT55_13745: TRAP transporter small permease subunit [K11689]
  OOT55_15920: TRAP transporter small permease [K11689]
  OOT55_02825: TRAP transporter large permease [K11690]
  OOT55_13750: TRAP transporter large permease subunit [K11690]
  OOT55_15925: TRAP transporter large permease [K11690]
  OOT55_03930: sigma-54 dependent transcriptional regulator [K10941]
  OOT55_03955: ATP-binding protein [K10942; EC 2.7.13.3]
  OOT55_03960: sigma-54 dependent transcriptional regulator [K10943]
  crp (OOT55_09320): cAMP-activated global transcriptional regulator CRP [K10914]
  OOT55_08665: response regulator [K15012]
  petA (OOT55_01930): ubiquinol-cytochrome c reductase iron-sulfur subunit [K00411; EC 7.1.1.8]
  OOT55_01935: cytochrome b N-terminal domain-containing protein [K00412]
  ccoN (OOT55_01380): cytochrome-c oxidase, cbb3-type subunit I [K00404; EC 7.1.1.9]
  ccoO (OOT55_01385): cytochrome-c oxidase, cbb3-type subunit II [K00405]
  OOT55_01390: cbb3-type cytochrome c oxidase subunit 3 [K00407]
  ccoP (OOT55_01395): cytochrome-c oxidase, cbb3-type subunit III [K00406]
  OOT55_08835: cytochrome ubiquinol oxidase subunit I [K00425; EC 7.1.1.7]
  OOT55_08840: cytochrome d ubiquinol oxidase subunit II [K00426; EC 7.1.1.7]
  OOT55_11045: TolC family outer membrane protein [K12340]
  OOT55_14745: polysaccharide biosynthesis/export family protein [K01991]
  OOT55_05755: low molecular weight phosphotyrosine protein phosphatase [K25307; EC 3.1.3.48]
  OOT55_15945: pectinesterase family protein [K01051; EC 3.1.1.11]
  OOT55_01565: glycoside hydrolase family 9 protein [K01179; EC 3.2.1.4]
  OOT55_12855: glycoside hydrolase family 9 protein [K01179; EC 3.2.1.4]
  OOT55_12865: glycoside hydrolase family 6 protein [K19668; EC 3.2.1.91]
  OOT55_04025: Hpt domain-containing protein [K20976]
  OOT55_04020: SpoIIE family protein phosphatase [K20977]
  OOT55_04015: STAS domain-containing protein [K20978]
  flgM (OOT55_06495): flagellar biosynthesis anti-sigma factor FlgM [K02398]

Name of this pathway: Two-component system - Marinimicrobium sp. C6131
KEGG pathway mke02020
Class: Environmental Information Processing > Signal transduction
